Organism: Caenorhabditis elegans

Inferred computationally, by protein orthology, from the curated human pathway; names of forms and residue numbers follow that pathway's proteins.

Steps (the source gives no order):

Step 1. PERP binds desmosomes
Inputs: vab-9 + Desmosome
Outputs: Desmosome:PERP
Location: plasma membrane
Where:
  Desmosome = complex of cdh-4, Ghost homologue of DSP, cdh-4, Homologues of JUP, jac-1
  Homologues of JUP = any of hmp-2, wrm-1, bar-1
  Desmosome:PERP = complex of Desmosome, vab-9
Evidence (PubMed): 11932750, 15797384, 10733530

Step 2. LIPs hydrolyse TG to DAG and RCOOH
Inputs: H2O + TAGs
Outputs: DAGs + RCOOH
Location: extracellular region
Catalysed by: keratinocyte LIPs, lipoprotein lipase activity (EC 3.1.1.34)
Where:
  TAGs = triglyceride
  DAGs = diglyceride
  RCOOH = carboxylic acid
  keratinocyte LIPs = any of Homologues of LIPK, Homologues of LIPM, Homologues of LIPN, Homologues of LIPJ
  Homologues of LIPK = any of lipl-6, lipl-3, lipl-7, lipl-5, lipl-2, lipl-1, lipl-4, lipl-8
  Homologues of LIPM = any of lipl-6, lipl-3, lipl-7, lipl-5, lipl-2, lipl-1, lipl-4, lipl-8
  Homologues of LIPN = any of lipl-6, lipl-3, lipl-7, lipl-5, lipl-2, lipl-1, lipl-4, lipl-8
  Homologues of LIPJ = any of lipl-6, lipl-3, lipl-7, lipl-5, lipl-2, lipl-1, lipl-4, lipl-8
Evidence (PubMed): 17562024

Genes (14): bar-1, cdh-4, hmp-2, jac-1, lipl-1, lipl-2, lipl-3, lipl-4, lipl-5, lipl-6, lipl-7, lipl-8, vab-9, wrm-1

Name of the pathway: Formation of the cornified envelope
Reactome R-CEL-6809371; GO: cornification (GO:0070268)

Parent pathway: Keratinization

Evidence (PubMed): 22507538, 26556599, 9565599, 12613658, 18250198, 23792051, 11121154, 15803139, 21545505, 25514792, 15737187, 8601731